One subsystem of EMBL GEMs Mesorhizobium ciceri biovar biserrulae WSM1271, a genome-scale metabolic model of Mesorhizobium ciceri biovar biserrulae WSM1271: 7 reactions and 1 gene.
The model file names no subsystems; reactions are grouped by the subsystem or pathway that their identifiers have in BiGG, VMH, KEGG or MetaCyc, so a group may be only a fragment of its pathway.

1. FMN dependent monooxygenase  ethanesulfonate
   O2 + Ethanesulfonate + Flavin mononucleotide reduced -> Acetaldehyde + FMN + H+ + H2O + Sulfite  (cytosol)
   Genes: YP_004139514.1

2. FmnRD dependent monooxygenase  methanesulfonate
   Methanesulfonate + O2 + Flavin mononucleotide reduced -> Formaldehyde + FMN + H+ + H2O + Sulfite  (cytosol)
   Genes: YP_004139514.1

3. FMN dependent monooxygenase  butanesulfonate
   O2 + Butanesulfonate + Flavin mononucleotide reduced -> Butanal + FMN + H+ + H2O + Sulfite  (cytosol)
   Genes: YP_004139514.1

4. FMN dependent monooxygenase  hexanesulfonate
   O2 + Flavin mononucleotide reduced + Hexanesulfonate -> FMN + H+ + H2O + Sulfite + Hexanal  (cytosol)
   Genes: YP_004139514.1

5. FMN dependent monooxygenase  taurine
   O2 + Taurine + Flavin mononucleotide reduced -> FMN + H+ + H2O + Sulfite + Aminoacetaldehyde  (cytosol)
   Genes: YP_004139514.1

6. FMN dependent monooxygenase  sulfoacetate
   O2 + Flavin mononucleotide reduced + Sulfoacetate -> FMN + Glyoxylate + H+ + H2O + Sulfite  (cytosol)
   Genes: YP_004139514.1

7. FMN dependent monooxygenase  isethionate
   O2 + Flavin mononucleotide reduced + Isethionate -> FMN + Glycolaldehyde + H+ + H2O + Sulfite  (cytosol)
   Genes: YP_004139514.1

Subsystem: Phosphate and sulfur